Complex: Predicted complex ACTRT2-CAMK1D-QPCTL
Organism: Homo sapiens
Complex Portal accession: CPX-22514

Components:
CAMK1D (Calcium/calmodulin-dependent protein kinase type 1D, UniProt Q8IU85)
ACTRT2 (Actin-related protein T2, UniProt Q8TDY3)
QPCTL (Glutaminyl-peptide cyclotransferase-like protein, UniProt Q9NXS2)

hu.MAP: huMAP3_11703.1
Evidence: machine learning method evidence used in automatic assertion (ECO:0008004)